A KEGG organism pathway
Organism: Butyrivibrio hungatei (Prokaryotes > Bacteria > Clostridia > Butyrivibrio)
Projected from a reference pathway through KEGG orthologs, so not all of it need apply to this organism.

## Reactions
Dihydropteroate => Dihydrofolate. ATP + Dihydropteroate + L-Glutamate <=> ADP + Orthophosphate + Dihydrofolate (R02237, EC 6.3.2.12, 6.3.2.17). Catalysed by dihydrofolate synthase / folylpolyglutamate synthase: bhn_I0687.
Dihydrofolate <=> Tetrahydrofolate. Tetrahydrofolate + NAD+ <=> Dihydrofolate + NADH + H+ (R00936, EC 1.5.1.3). Catalysed by dihydrofolate reductase: bhn_I2130.
Dihydrofolate <=> Tetrahydrofolate. Tetrahydrofolate + NADP+ <=> Dihydrofolate + NADPH + H+ (R00939, EC 1.5.1.3). Catalysed by dihydrofolate reductase: bhn_I2130.
4-(beta-D-Ribofuranosyl)aniline 5'-phosphate + 6-Hydroxymethyl-7,8-dihydropterin diphosphate => N-[(7,8-Dihydropterin-6-yl)methyl]-4-(beta-D-ribofuranosyl)aniline 5'-phosphate. 6-Hydroxymethyl-7,8-dihydropterin diphosphate + 4-(beta-D-Ribofuranosyl)aniline 5'-phosphate <=> N-[(7,8-Dihydropterin-6-yl)methyl]-4-(beta-D-ribofuranosyl)aniline 5'-phosphate + Diphosphate (R10339, EC 2.5.1.105). Catalysed by 7,8-dihydropterin-6-yl-methyl-4-(beta-D-ribofuranosyl)aminobenzene 5'-phosphate synthase: bhn_I0566.
Dihydrofolate <=> Folate. Dihydrofolate + NAD+ <=> Folate + NADH + H+ (R02235, EC 1.5.1.3). Catalysed by dihydrofolate reductase: bhn_I2130.
Folate => Tetrahydrofolate. Tetrahydrofolate + 2 NAD+ <=> Folate + 2 NADH + 2 H+ (R00937, EC 1.5.1.3). Catalysed by dihydrofolate reductase: bhn_I2130.
Tetrahydrofolate <=> THF-L-glutamate. ATP + Tetrahydrofolate + L-Glutamate <=> ADP + Orthophosphate + THF-L-glutamate (R00942, EC 6.3.2.17). Catalysed by dihydrofolate synthase / folylpolyglutamate synthase: bhn_I0687.
Folate => Tetrahydrofolate. Tetrahydrofolate + 2 NADP+ <=> Folate + 2 NADPH + 2 H+ (R00940, EC 1.5.1.3). Catalysed by dihydrofolate reductase: bhn_I2130.
Dihydrofolate <=> Folate. Dihydrofolate + NADP+ <=> Folate + NADPH + H+ (R02236, EC 1.5.1.3). Catalysed by dihydrofolate reductase: bhn_I2130.
7,8-Dihydrobiopterin => Tetrahydrobiopterin. Tetrahydrobiopterin + NADP+ <=> 7,8-Dihydrobiopterin + NADPH + H+ (R11765, EC 1.5.1.3). Catalysed by dihydrofolate reductase: bhn_I2130.
THF-polyglutamate <=> THF-polyglutamate. ATP + THF-polyglutamate(n) + L-Glutamate <=> ADP + Orthophosphate + THF-polyglutamate(n+1) (R04241, EC 6.3.2.17). Catalysed by dihydrofolate synthase / folylpolyglutamate synthase: bhn_I0687.

Name of this pathway: Folate biosynthesis - Butyrivibrio hungatei
KEGG pathway bhu00790
Class: Metabolism > Metabolism of cofactors and vitamins
